L-proline biosynthesis in Eurystomus gularis

Class: Amino-acid biosynthesis. Proteins placed by automatic annotation (unreviewed entries).

Sub-pathway: L-glutamate 5-semialdehyde from L-ornithine
Step 1 of 1: ornithine aminotransferase (EC 2.6.1.13). Genes: Oat (EURGUL_R02437, A0A7L4D418)
  a 2-oxocarboxylate + L-ornithine = L-glutamate 5-semialdehyde + an L-alpha-amino acid [RHEA:13877]
  L-ornithine + 2-oxoglutarate = L-glutamate 5-semialdehyde + L-glutamate [RHEA:25160]

Sub-pathway: L-proline from L-glutamate 5-semialdehyde
Step 1 of 1: pyrroline-5-carboxylate reductase (EC 1.5.1.2). Genes: Pycr2 (EURGUL_R13616, A0A7L4DFL7), Pycr3 (EURGUL_R13868, A0A7L4DS84)
  L-proline + NADP(+) = (S)-1-pyrroline-5-carboxylate + NADPH + 2 H(+) [RHEA:14109]
  L-proline + NAD(+) = (S)-1-pyrroline-5-carboxylate + NADH + 2 H(+) [RHEA:14105]
